beta-Alanine metabolism - Erysipelotrichaceae bacterium I46
KEGG pathway erb00410
Organism: Erysipelotrichaceae bacterium I46 (Prokaryotes > Bacteria > other Bacillota > unclassified Erysipelotrichaceae)
The steps and any description are KEGG's general ones. This genome's genes are matched to them by orthology.
Class: Metabolism > Metabolism of other amino acids

Reactions:
* Propanoyl-CoA <=> Propenoyl-CoA. Electron-transferring flavoprotein + Propanoyl-CoA <=> Reduced electron-transferring flavoprotein + Propenoyl-CoA (R04432, EC 1.3.8.1). Catalysed by butyryl-CoA dehydrogenase: A4V01_14700.
* 3-Aminopropanal => beta-Alanine. 3-Aminopropanal + NAD+ + H2O <=> beta-Alanine + NADH + H+ (R00904, EC 1.2.1.3). Catalysed by aldehyde dehydrogenase (NAD+): A4V01_08695.
* 4-Aminobutyraldehyde => 4-Aminobutanoate. 4-Aminobutyraldehyde + NAD+ + H2O <=> 4-Aminobutanoate + NADH + H+ (R02549, EC 1.2.1.3). Catalysed by aldehyde dehydrogenase (NAD+): A4V01_08695.
